L-lysine biosynthesis via DAP pathway in Phytophthora megakarya

Class: Amino-acid biosynthesis. Proteins placed by automatic annotation (unreviewed entries).

Sub-pathway: (S)-tetrahydrodipicolinate from L-aspartate
Step 1 of 4: aspartate kinase (EC 2.7.2.4). Genes: PHMEG_00016915 (A0A225W069)
  L-aspartate + ATP = 4-phospho-L-aspartate + ADP [RHEA:23776]
Step 2 of 4: aspartate-semialdehyde dehydrogenase (EC 1.2.1.11). Genes: PHMEG_00018896 (A0A225VSM6)
  L-aspartate 4-semialdehyde + phosphate + NADP(+) = 4-phospho-L-aspartate + NADPH + H(+) [RHEA:24284]
Step 3 of 4: 4-hydroxy-tetrahydrodipicolinate synthase (EC 4.3.3.7). Genes: PHMEG_00023730 (A0A225VGY2)
  L-aspartate 4-semialdehyde + pyruvate = (2S,4S)-4-hydroxy-2,3,4,5-tetrahydrodipicolinate + H2O + H(+) [RHEA:34171]
